Organism: Tripterygium wilfordii
Source: MapMan bin assignment (PLAZA 5.0)

Genes assigned to this bin (5):
TWI59G0775, TWI18G1083, TWI31G0173, TWI18G1036, TWI59G1163

MapMan bin: Protein modification > ADP-ribosylation > protein ADP-ribosyltransferase (PARP)
Identifier: 18.5.1
Parent bin: Protein modification > ADP-ribosylation
